L-threonine biosynthesis in Agrococcus jejuensis

Class: Amino-acid biosynthesis. Proteins placed by automatic annotation (unreviewed entries).

Sub-pathway: L-threonine from L-aspartate
Step 1 of 5: aspartate kinase (EC 2.7.2.4). Genes: SAMN04489720_2340 (A0A1G8F5J1)
  L-aspartate + ATP = 4-phospho-L-aspartate + ADP [RHEA:23776]
Step 2 of 5: aspartate-semialdehyde dehydrogenase (EC 1.2.1.11). Genes: asd (SAMN04489720_2341, A0A1G8F5M7)
  L-aspartate 4-semialdehyde + phosphate + NADP(+) = 4-phospho-L-aspartate + NADPH + H(+) [RHEA:24284]
Step 3 of 5: homoserine dehydrogenase (EC 1.1.1.3). Genes: SAMN04489720_0564 (A0A1G8AWN8)
  L-homoserine + NAD(+) = L-aspartate 4-semialdehyde + NADH + H(+) [RHEA:15757]
  L-homoserine + NADP(+) = L-aspartate 4-semialdehyde + NADPH + H(+) [RHEA:15761]
Step 4 of 5: homoserine kinase (EC 2.7.1.39). Genes: thrB (SAMN04489720_0562, A0A1G8AX19)
  L-homoserine + ATP = O-phospho-L-homoserine + ADP + H(+) [RHEA:13985]
Step 5 of 5: threonine synthase (EC 4.2.3.1). Genes: SAMN04489720_0563 (A0A1G8AX44)
  O-phospho-L-homoserine + H2O = L-threonine + phosphate [RHEA:10840]
